Organism: Arenimonas malthae CC-JY-1. Proteins placed by automatic annotation (unreviewed entries).

Sub-pathway: protoheme from protoporphyrin-IX
Step 1 of 1: protoporphyrin ferrochelatase (EC 4.98.1.1); coproporphyrin ferrochelatase (EC 4.99.1.9). Genes: hemH (N790_03660, A0A091BMK0)
  heme b + 2 H(+) = protoporphyrin IX + Fe(2+) [RHEA:22584]
  Fe-coproporphyrin III + 2 H(+) = coproporphyrin III + Fe(2+) [RHEA:49572]

Pathway: protoheme biosynthesis (porphyrin-containing compound metabolism) in Arenimonas malthae CC-JY-1.
